Cell wall organisation > cutin and suberin > biosynthesis regulation > transcription factor (SHN)
Secale cereale, MapMan bin assignment (PLAZA 5.0)

Identifier: 21.9.3.1
Parent bin: Cell wall organisation > cutin and suberin > biosynthesis regulation

Genes assigned to this bin (2):
- GWHGASIY031730
- GWHGASIY040219
